Nucleotide excision repair - Salinispora tropica
KEGG pathway stp03420
Organism: Salinispora tropica (Prokaryotes > Bacteria > Actinomycetota > Salinispora)
Projected from a reference pathway through KEGG orthologs, so not all of it need apply to this organism.
Class: Genetic Information Processing > Replication and repair

Nucleotide excision repair (NER) is a mechanism to recognize and repair bulky DNA damage caused by compounds, environmental carcinogens, and exposure to UV-light. In humans hereditary defects in the NER pathway are linked to at least three diseases: xeroderma pigmentosum (XP), Cockayne syndrome (CS), and trichothiodystrophy (TTD). The repair of damaged DNA involves at least 30 polypeptides within two different sub-pathways of NER known as transcription-coupled repair (TCR-NER) and global genome repair (GGR-NER). TCR refers to the expedited repair of lesions located in the actively transcribed strand of genes by RNA polymerase II (RNAP II). In GGR-NER the first step of damage recognition involves XPC-hHR23B complex together with XPE complex (in prokaryotes, uvrAB complex). The following steps of GGR-NER and TCR-NER are similar.

Genes
  Strop_1217: DNA ligase, NAD-dependent [K01972; EC 6.5.1.2]
  Strop_3145: DNA polymerase I [K02335; EC 2.7.7.7]
  Strop_3739: UvrD/REP helicase [K03657; EC 5.6.2.4]
  Strop_3748: UvrD/REP helicase [K03657; EC 5.6.2.4]
  Strop_3817: ATP-dependent DNA helicase PcrA [K03657; EC 5.6.2.4]
  Strop_0884: transcription-repair coupling factor [K03723; EC 5.6.2.4]
  Strop_3950: helicase domain protein [K10843; EC 5.6.2.4]
